# Vitamin B6 metabolism - Bifidobacterium adolescentis ATCC 15703
KEGG pathway bad00750
Organism: Bifidobacterium adolescentis ATCC 15703 (Prokaryotes > Bacteria > Actinomycetota > Bifidobacterium)
Genes are placed on KEGG's reference pathway by orthology. The organism may not use every step.
Class: Metabolism > Metabolism of cofactors and vitamins

[Reactions]
2-Oxo-3-hydroxy-4-phosphobutanoate <=> O-Phospho-4-hydroxy-L-threonine. O-Phospho-4-hydroxy-L-threonine + 2-Oxoglutarate <=> 2-Oxo-3-hydroxy-4-phosphobutanoate + L-Glutamate (R05085, EC 2.6.1.52). Catalysed by phosphoserine aminotransferase: serC (BAD_0383).
D-Ribose 5-phosphate + D-Glyceraldehyde 3-phosphate + L-Glutamine => Pyridoxal phosphate. D-Ribose 5-phosphate + D-Glyceraldehyde 3-phosphate + L-Glutamine <=> Pyridoxal phosphate + L-Glutamate + 3 H2O + Orthophosphate (R10089, EC 4.3.3.6). Catalysed by pyridoxal 5'-phosphate synthase pdxS subunit: pdxS (BAD_1407); pyridoxal 5'-phosphate synthase pdxT subunit: pdxT (BAD_1406).
O-Phospho-4-hydroxy-L-threonine => 4-Hydroxy-L-threonine. O-Phospho-4-hydroxy-L-threonine + H2O <=> 4-Hydroxy-L-threonine + Orthophosphate (R05086, EC 4.2.3.1). Catalysed by threonine synthase: thrC (BAD_0903).
Pyridoxine <=> Pyridoxal. Pyridoxine + NADP+ <=> Pyridoxal + NADPH + H+ (R01708, EC 1.1.1.65). Catalysed by pyridoxine 4-dehydrogenase: BAD_0264, BAD_0091.
Pyridoxal => Pyridoxal phosphate. ATP + Pyridoxal <=> ADP + Pyridoxal phosphate (R00174, EC 2.7.1.35). Catalysed by pyridoxine kinase: BAD_0597.
Pyridoxine => Pyridoxine phosphate. ATP + Pyridoxine <=> ADP + Pyridoxine phosphate (R01909, EC 2.7.1.35). Catalysed by pyridoxine kinase: BAD_0597.
Pyridoxamine => Pyridoxamine phosphate. ATP + Pyridoxamine <=> ADP + Pyridoxamine phosphate (R02493, EC 2.7.1.35). Catalysed by pyridoxine kinase: BAD_0597.

[Modules complete in this genome]
Pyridoxal phosphate biosynthesis, R5P + glyceraldehyde-3P + glutamine => pyridoxal-P (M00916)
